L-tryptophan biosynthesis in Bacteroides luti

Class: Amino-acid biosynthesis. Proteins placed by automatic annotation (unreviewed entries).

Sub-pathway: L-tryptophan from chorismate
Step 2 of 5: anthranilate phosphoribosyltransferase (EC 2.4.2.18). Genes: trpD (SAMN05444405_10872, A0A1M5BCR0)
  N-(5-phospho-beta-D-ribosyl)anthranilate + diphosphate = 5-phospho-alpha-D-ribose 1-diphosphate + anthranilate [RHEA:11768]
Step 3 of 5: phosphoribosylanthranilate isomerase (EC 5.3.1.24). Genes: trpF (SAMN05444405_10874, A0A1M5BD04)
  N-(5-phospho-beta-D-ribosyl)anthranilate = 1-(2-carboxyphenylamino)-1-deoxy-D-ribulose 5-phosphate [RHEA:21540]
Step 4 of 5: indole-3-glycerol-phosphate synthase (EC 4.1.1.48). Genes: trpC (SAMN05444405_10873, A0A1M5BDI1)
  1-(2-carboxyphenylamino)-1-deoxy-D-ribulose 5-phosphate + H(+) = (1S,2R)-1-C-(indol-3-yl)glycerol 3-phosphate + CO2 + H2O [RHEA:23476]
Step 5 of 5: tryptophan synthase (EC 4.2.1.20). Genes: trpB (SAMN05444405_10869, A0A1M5BD45), trpA (SAMN05444405_10875, A0A1M5BD86), SAMN05444405_11247 (A0A1M5DR12)
  (1S,2R)-1-C-(indol-3-yl)glycerol 3-phosphate + L-serine = D-glyceraldehyde 3-phosphate + L-tryptophan + H2O [RHEA:10532]
